# Chromatin organisation > post-translational histone modification > histone arginine methylation > histone methylase (PRMT1)

Organism: Beta vulgaris
Source: MapMan bin assignment (PLAZA 5.0)

Genes assigned to this bin (1):
- EL10Ac8g19271

Identifier: 12.3.4.1
Parent bin: Chromatin organisation > post-translational histone modification > histone arginine methylation
